IAA biosynthesis I

Organism: Capsicum annuum
Source: Plant Reactome R-CAN-1119486; GO: obsolete indoleacetic acid biosynthetic process via tryptophan (GO:0009848)

Inferred computationally, by protein orthology, from the curated rice pathway; names of forms and residue numbers follow that pathway's proteins.

Part of: Hormone signaling, transport, and metabolism

Steps, following the curated links (steps without a link are placed after those that make their inputs):

1. Tryptophan aminotransferase
Inputs: 2OG + L-Trp
Outputs: L-Glu + indole-3-pyruvate
Compartment: cytosol
Catalyst: Homologues of Tryptophan aminotransferase (LOC_OS05G07720.1), L-tryptophan:2-oxoglutarate transaminase activity (EC 2.6.1.27)
Where:
  2OG = 2-oxoglutarate(2-)
  L-Trp = L-tryptophan zwitterion
  L-Glu = L-glutamate(1-)
  indole-3-pyruvate = 3-(indol-3-yl)pyruvic acid
  Homologues of Tryptophan aminotransferase (LOC_OS05G07720.1) = any of LOC107862570, T459_03794, LOC107851600, T459_27780
Followed by: step 2

2. Indole-3-pyruvate decarboxylase
Inputs: indole-3-pyruvate
Outputs: CO2 + indole acetaldehyde
Compartment: cytosol
Catalyst: Indole-3-pyruvic acid decarboxylase, indolepyruvate decarboxylase activity (EC 4.1.1.74)
Where:
  indole acetaldehyde = indol-3-ylacetaldehyde
  Indole-3-pyruvic acid decarboxylase = any of Homologues of Indole-3-pyruvic acid decarboxylase (LOC_OS07G49250.1), Homologues of tartronate-semialdehyde synthase
  Homologues of Indole-3-pyruvic acid decarboxylase (LOC_OS07G49250.1) = any of T459_33210, LOC107845990
  Homologues of tartronate-semialdehyde synthase = any of T459_33210, LOC107845990
Followed by: step 8

3. indole-3-pyruvate+O2+NADPH+H+->indole-3-acetate+CO2+NADP++H2O
Inputs: indole-3-pyruvate + O2 + NADPH + H+
Outputs: IAA + CO2 + NADP+ + H2O
Compartment: cytosol
Where:
  IAA = indole-3-acetic acid

4. Aromatic-L-amino-acid decarboxylase
Inputs: L-Trp
Outputs: CO2 + tryptamine
Compartment: cytosol
Catalyst: Tryptophan decarboxylase, aromatic-L-amino-acid decarboxylase activity (EC 4.1.1.28)
Where:
  Tryptophan decarboxylase = any of Homologues of Tryptophan decarboxylase (LOC_OS08G04560.1), Homologues of Tryptophan decarboxylase (LOC_OS05G43510.1), T459_23358
  Homologues of Tryptophan decarboxylase (LOC_OS08G04560.1) = any of T459_20058, TDC1
  Homologues of Tryptophan decarboxylase (LOC_OS05G43510.1) = any of LOC107868087, T459_09878
Followed by: step 5, step 6
Leads on, in another pathway, to: Strictosidine synthase (in Secologanin and strictosidine biosynthesis)

5. tryptamine+H2O+O2->ammonia+indole acetaldehyde+H2O2
Inputs: tryptamine + H2O + O2
Outputs: NH3 + indole acetaldehyde + H2O2
Compartment: cytosol
Catalyst: Homologues of Amine oxidase, primary methylamine oxidase activity (EC 1.4.3.21)
Where:
  Homologues of Amine oxidase = any of T459_08080, T459_07680
Followed by: step 8

6. tryptamine+O2+NADPH->N-hydroxyl-tryptamine+H2O+NADP+
Inputs: tryptamine + O2 + NADPH + H+
Outputs: N-hydroxyl-tryptamine + H2O + NADP+
Compartment: cytosol
Catalyst: YUCCA like, oxidoreductase activity, acting on paired donors, with incorporation or reduction of molecular oxygen, NAD(P)H as one donor, and incorporation of one atom of oxygen (EC 1.14.13)
Where:
  YUCCA like = any of LOC107874836, LOC107839093

7. L-tryptophan+NADPH+O2->indole-3-acetaldoxime+CO2+NADP++H2O
Inputs: L-Trp + NADPH + H+ + O2
Outputs: indole-3-acetaldoxime + CO2 + NADP+ + H2O
Compartment: cytosol
Catalyst: Homologues of Tryptophan monooxygenase (LOC_OS04G08828.1), tryptophan N-monooxygenase activity (EC 1.14.14.156)
Where:
  indole-3-acetaldoxime = indol-3-ylacetaldehyde oxime
  Homologues of Tryptophan monooxygenase (LOC_OS04G08828.1) = any of T459_15264, T459_13578
Followed by: step 8

8. Indole-3-acetaldehyde oxidase
Inputs: indole acetaldehyde + O2 + H2O
Outputs: IAA + H2O2
Compartment: cytosol
Catalyst: Homologues of Indole-3-acetaldehyde oxidase (LOC_OS07G18120.1), indole-3-acetaldehyde oxidase activity (EC 1.2.3.7)
Where:
  Homologues of Indole-3-acetaldehyde oxidase (LOC_OS07G18120.1) = any of T459_28425, T459_28443, T459_28434, LOC124890242, T459_28426, LOC107847367

9. indole-3-acetonitrile+H2O->ammonia+indole-3-acetate
Inputs: indole-3-acetonitrile + H2O
Outputs: NH3 + IAA
Compartment: cytosol
Catalyst: Indole-3-acetonitrile nitrilase, nitrilase activity (EC 3.5.5.1)
Where:
  Indole-3-acetonitrile nitrilase = any of LOC107847983, Homologues of Indole-3-acetonitrile nitrilase (LOC_OS02G42350.1)
  Homologues of Indole-3-acetonitrile nitrilase (LOC_OS02G42350.1) = any of LOC107847983, T459_28561

Participating genes (25): LOC107839093, LOC107845990, LOC107847367, LOC107847983, LOC107851600, LOC107862570, LOC107868087, LOC107874836, LOC124890242, T459_03794, T459_07680, T459_08080, T459_09878, T459_13578, T459_15264, T459_20058, T459_23358, T459_27780, T459_28425, T459_28426, T459_28434, T459_28443, T459_28561, T459_33210, TDC1